Organism: Camelina sativa
Source: PlantRegMap
Method: promoter motif matches that lie in conserved elements or pass the FunTFBS conservation filter

Targets with a functional binding site (FunTFBS) (297):
Csa03g002790, Csa05g041530, Csa17g060840, Csa02g062690, Csa18g030750, Csa02g075980, Csa15g009400, Csa07g052530, Csa14g020640, Csa14g018810, Csa08g043930, Csa08g011750, Csa20g026980, Csa05g023640, Csa03g008580, Csa12g058870, Csa08g027790, Csa10g009980, Csa02g006140, Csa06g002900, Csa01g016300, Csa14g002090, Csa10g042300, Csa08g011140, Csa13g019080,
Csa17g016430, Csa15g071480, Csa02g073950, Csa10g008170, Csa19g026340, Csa07g033820, Csa11g091790, Csa01g020300, Csa15g002130, Csa03g016820, Csa11g019530, Csa19g018670, Csa08g049020, Csa13g011860, Csa17g026760, Csa17g098500, Csa20g024530, Csa08g023980, Csa04g046260, Csa19g013320, Csa17g005520, Csa07g023220, Csa04g062680, Csa08g005180, Csa17g010890,
Csa13g048850, Csa18g031680, Csa04g054390, Csa01g030580, Csa10g008180, Csa20g013060, Csa11g018660, Csa13g031030, Csa01g022120, Csa06g048730, Csa17g021400, Csa07g048040, Csa03g047270, Csa02g061630, Csa12g025100, Csa14g001760, Csa09g015960, Csa10g042450, Csa16g035830, Csa05g003850, Csa14g063210, Csa03g060000, Csa15g079590, Csa11g005970, Csa16g040610,
Csa11g099420, Csa17g019370, Csa10g019220, Csa04g047490, Csa12g004700, Csa19g018680, Csa03g013680, Csa13g037970, Csa09g098450, Csa11g017450, Csa02g070700, Csa10g017710, Csa11g002770, Csa01g013970, Csa20g018670, Csa14g007250, Csa17g017310, Csa15g076550, Csa15g021770, Csa07g008610, Csa08g022870, Csa01g020390, Csa18g036020, Csa15g023830, Csa19g011430,
Csa03g030580, Csa02g017500, Csa17g094020, Csa03g019580, Csa10g004450, Csa08g059230, Csa01g021880, Csa05g010020, Csa20g023390, Csa20g003060, Csa09g071360, Csa15g016000, Csa07g035940, Csa09g001150, Csa17g021560, Csa13g014050, Csa16g045200, Csa11g014180, Csa19g026540, Csa07g047680, Csa15g002120, Csa04g062500, Csa18g031290, Csa02g061360, Csa20g055310,
Csa18g026680, Csa19g026610, Csa06g037670, Csa06g037680, Csa07g050020, Csa11g019550, Csa13g018670, Csa09g094100, Csa01g018090, Csa05g013500, Csa06g051790, Csa09g086170, Csa02g011020, Csa07g010240, Csa14g021310, Csa15g017920, Csa15g016850, Csa20g016710, Csa14g007240, Csa09g079680, Csa19g023750, Csa05g001490, Csa12g018150, Csa12g028170, Csa16g030580,
Csa07g055280, Csa07g036900, Csa05g089060, Csa15g050240, Csa17g013900, Csa06g001090, Csa05g085290, Csa01g017470, Csa19g021610, Csa20g005080, Csa10g040440, Csa16g030450, Csa20g009670, Csa12g027960, Csa11g008950, Csa03g029810, Csa04g056080, Csa03g010920, Csa09g005150, Csa14g004530, Csa12g039270, Csa17g035190, Csa17g009440, Csa17g071260, Csa03g019500,
Csa12g013470, Csa11g059080, Csa18g031330, Csa00780s020, Csa13g009340, Csa19g003530, Csa18g026560, Csa03g020880, Csa01g012820, Csa15g025240, Csa14g014760, Csa01g016100, Csa05g002570, Csa08g008810, Csa17g059560, Csa07g040220, Csa11g101930, Csa16g040280, Csa10g043320, Csa19g023960, Csa03g024740, Csa08g008020, Csa13g052850, Csa13g053920, Csa17g030080,
Csa17g042500, Csa06g035500, Csa11g007200, Csa11g074090, Csa18g031670, Csa14g026080, Csa05g001500, Csa01g019710, Csa07g035810, Csa11g010690, Csa09g080140, Csa19g019200, Csa19g013170, Csa20g015370, Csa07g046530, Csa05g030300, Csa13g002940, Csa11g030340, Csa00590s040, Csa11g104180, Csa03g004580, Csa15g011140, Csa11g017440, Csa12g078200, Csa15g011130,
Csa17g043070, Csa09g013010, Csa14g007780, Csa12g009650, Csa20g047450, Csa16g008400, Csa07g010230, Csa13g017520, Csa02g074010, Csa17g014860, Csa04g065690, Csa09g015950, Csa17g001830, Csa14g004660, Csa05g085840, Csa06g046770, Csa10g017910, Csa09g090450, Csa16g031740, Csa03g032750, Csa06g053100, Csa08g057120, Csa16g048620, Csa15g017400, Csa14g011760,
Csa14g037200, Csa09g080860, Csa20g077270, Csa15g003620, Csa11g104670, Csa12g025090, Csa09g081210, Csa16g056350, Csa10g042360, Csa08g060600, Csa10g023100, Csa19g013180, Csa16g038610, Csa20g082000, Csa14g029260, Csa16g028230, Csa13g003990, Csa14g037690, Csa11g006010, Csa10g013210, Csa16g009760, Csa01g035230, Csa17g093080, Csa14g041620, Csa04g039750,
Csa18g018620, Csa13g034170, Csa02g073940, Csa17g022750, Csa14g007230, Csa12g053350, Csa10g027000, Csa08g007430, Csa15g026830, Csa19g004580, Csa02g062730, Csa19g026530, Csa08g002390, Csa14g018880, Csa07g058100, Csa19g057670, Csa01g013220, Csa11g005760, Csa16g055620, Csa14g016000, Csa02g076510, Csa12g028190

Regulon: Csa08g056030 targets
